Translation factors in Murdochiella vaginalis Marseille-P2341T

Genome GCF_900119705.1 (Tissierellia); 10 of 21 orthologous groups present.

- TufA, Translation elongation factor EF-Tu, a GTPase (COG0050): BN8034_RS06455 (WP_071705823.1, 396 aa)
- Pth, Peptidyl-tRNA hydrolase (COG0193; EC 3.1.1.29): BN8034_RS04550 (WP_071705497.1, 227 aa)
- PrfA, Protein chain release factor RF1 (COG0216): BN8034_RS01425 (WP_071705039.1, 361 aa)
- Efp, Translation elongation factor P (EF-P)/translation initiation factor 5A (eIF-5A) (COG0231): BN8034_RS04955 (WP_071705565.1, 185 aa)
- Tsf, Translation elongation factor EF-Ts (COG0264): BN8034_RS05360 (WP_071705637.1, 222 aa)
- InfC, Translation initiation factor IF-3 (COG0290): BN8034_RS04475 (WP_071706109.1, 177 aa)
- InfA, Translation initiation factor IF-1 (COG0361): BN8034_RS03890 (WP_019190257.1, 72 aa)
- FusA, Translation elongation factor EF-G, a GTPase (COG0480): BN8034_RS02355 (WP_071705138.1, 639 aa), BN8034_RS03385 (WP_071705301.1, 687 aa), BN8034_RS06460 (WP_071705824.1, 697 aa)
- InfB, Translation initiation factor IF-2, a GTPase (COG0532): BN8034_RS05280 (WP_071705623.1, 744 aa)
- PrfB, Protein chain release factor PrfB (COG1186): BN8034_RS01375 (WP_097677415.1, 372 aa)
Not found in this genome: SUI1 (COG0023), SUI2 (COG1093), GCD2 (COG1184), eRF1 (COG1503), GCD7 (COG1601), TIF6 (COG1976), EFB1 (COG2092), SelB (COG3276), PrfC (COG4108), TEF1 (COG5256), GCD11 (COG5257)
